DNA damage response > photoreactivation > 6-4-type photolyase (UVR3)
Carica papaya, MapMan bin assignment (PLAZA 5.0)

Identifier: 14.9.1
Parent bin: DNA damage response > photoreactivation

Genes assigned to this bin (1):
- Cpa.g.sc10.218
